# Lysosome - Flavisolibacter tropicus
KEGG pathway fla04142
Organism: Flavisolibacter tropicus (Prokaryotes > Bacteria > Bacteroidota > Flavisolibacter)
Projected from a reference pathway through KEGG orthologs, so not all of it need apply to this organism.
Class: Cellular Processes > Transport and catabolism

Lysosomes are membrane-delimited organelles in animal cells serving as the cell's main digestive compartment to which all sorts of macromolecules are delivered for degradation. They contain more than 40 hydrolases in an acidic environment (pH of about 5). After synthesis in the ER, lysosomal enzymes are decorated with mannose-6-phosphate residues, which are recognized by mannose-6-phosphate receptors in the trans-Golgi network. They are packaged into clathrin-coated vesicles and are transported to late endosomes. Substances for digestion are acquired by the lysosomes via a series of processes including endocytosis, phagocytosis, and autophagy.

Genes
  SY85_00570: gliding motility-associated lipoprotein GldK [K13444; EC 1.8.3.7]
  SY85_13705: sulfatase [K13444; EC 1.8.3.7]
  SY85_15795: hypothetical protein [K24915]
  SY85_11600: glucosylceramidase [K01201; EC 3.2.1.45]
  SY85_11605: glycosyl hydrolase [K01201; EC 3.2.1.45]
  SY85_14130: hypothetical protein [K01195; EC 3.2.1.31]
  SY85_05320: alpha-L-fucosidase [K01206; EC 3.2.1.51]
  SY85_13725: alpha-L-fucosidase [K01206; EC 3.2.1.51]
  SY85_24855: alpha-L-fucosidase [K01206; EC 3.2.1.51]
  SY85_05215: beta-N-acetylhexosaminidase [K12373; EC 3.2.1.52]
  SY85_12775: beta-N-acetylhexosaminidase [K12373; EC 3.2.1.52]
  SY85_13700: beta-N-acetylhexosaminidase [K12373; EC 3.2.1.52]
  SY85_14180: hypothetical protein [K12373; EC 3.2.1.52]
  SY85_23035: beta-N-acetylhexosaminidase [K12373; EC 3.2.1.52]
  SY85_03325: glycosylasparaginase [K01444; EC 3.5.1.26]
